Valine, leucine and isoleucine degradation in Flavobacterium frigidarium
Subsystem of Flavobacterium_frigidarium_S25_bc21_testmultiplegenomes (TheMEMOLab/SalmonMicrobialGenomeAtlas_SMGA), a genome-scale metabolic model of Flavobacterium frigidarium. It holds 19 reactions and 14 genes.
The model file names no subsystems; reactions are grouped by the subsystem or pathway that their identifiers have in BiGG, VMH, KEGG or MetaCyc, so a group may be only a fragment of its pathway.

1. Methylmalonyl CoA CoA carbonylmutase (R_rxn00602), EC 5.4.99.2
   Succinyl-CoA => mmcoa_R  (cytosol)
   Genes: Flavobacterium_frigidarium_S25_bc21__testmultiplegenomes.RAST.CDS.2431 or Flavobacterium_frigidarium_S25_bc21__testmultiplegenomes.RAST.CDS.808 or Flavobacterium_frigidarium_S25_bc21__testmultiplegenomes.RAST.CDS.2430

2. Methylmalonyl CoA epimerase (R_rxn01996), EC 5.1.99.1
   mmcoa_R <=> mmcoa_S  (cytosol)
   Genes: Flavobacterium_frigidarium_S25_bc21__testmultiplegenomes.RAST.CDS.1910

3. acetyl CoA propanoyl CoA 2 C acetyltransferase (R_rxn00676), EC 2.3.1.16, 2.3.1.9
   Acetyl-CoA + Propanoyl-CoA <=> CoA + 2-Methyl-3-acetoacetyl-CoA  (cytosol)
   Genes: Flavobacterium_frigidarium_S25_bc21__testmultiplegenomes.RAST.CDS.692

4. 2S 3S 3 hydroxy 2 methylbutanoyl CoA NAD plus oxidoreductase (R_rxn02933), EC 1.1.1.178, 1.1.1.35
   NAD+ + (S)-3-Hydroxy-2-methylbutyryl-CoA <=> H+ + NADH + 2-Methyl-3-acetoacetyl-CoA  (cytosol)
   Genes: Flavobacterium_frigidarium_S25_bc21__testmultiplegenomes.RAST.CDS.2951

5. L leucine NAD plus oxidoreductase deaminating (R_rxn00804), EC 1.4.1.9
   H2O + NAD+ + L-Leucine <=> H+ + Ammonium + NADH + 4-Methyl-2-oxopentanoate  (cytosol)
   Genes: Flavobacterium_frigidarium_S25_bc21__testmultiplegenomes.RAST.CDS.2552

6. L Leucine 2 oxoglutarate aminotransferase (R_rxn00806), EC 2.6.1.42, 2.6.1.6, 2.6.1.67
   2-Oxoglutarate + L-Leucine <=> L-Glutamate + 4-Methyl-2-oxopentanoate  (cytosol)
   Genes: Flavobacterium_frigidarium_S25_bc21__testmultiplegenomes.RAST.CDS.707

7. R07601 (R_rxn07432), EC 1.2.4.4
   H+ + Thiamine diphosphate + 4-Methyl-2-oxopentanoate => CO2 + 3-Methyl-1-hydroxybutyl-TPP  (cytosol)
   Genes: Flavobacterium_frigidarium_S25_bc21__testmultiplegenomes.RAST.CDS.3120 and Flavobacterium_frigidarium_S25_bc21__testmultiplegenomes.RAST.CDS.3120

8. L Valine 2 oxoglutarate aminotransferase (R_rxn00903), EC 2.6.1.42, 2.6.1.6
   2-Oxoglutarate + L-Valine <=> L-Glutamate + 3-Methyl-2-oxobutanoate  (cytosol)
   Genes: Flavobacterium_frigidarium_S25_bc21__testmultiplegenomes.RAST.CDS.707

9. L Valine NAD plus oxidoreductasedeaminating (R_rxn01045), EC 1.4.1.-, 1.4.1.23, 1.4.1.9
   H2O + NAD+ + L-Valine <=> H+ + Ammonium + NADH + 3-Methyl-2-oxobutanoate  (cytosol)
   Genes: Flavobacterium_frigidarium_S25_bc21__testmultiplegenomes.RAST.CDS.2552

10. R07599 (R_rxn07430), EC 1.2.4.4
   H+ + Thiamine diphosphate + 3-Methyl-2-oxobutanoate => CO2 + 2m1hptpp  (cytosol)
   Genes: Flavobacterium_frigidarium_S25_bc21__testmultiplegenomes.RAST.CDS.3120 and Flavobacterium_frigidarium_S25_bc21__testmultiplegenomes.RAST.CDS.3120

11. R07600 (R_rxn07431), EC 1.2.4.4
   Lipoamide + 2m1hptpp <=> Thiamine diphosphate + S-(2-Methylpropanoyl)-dihydrolipoamide  (cytosol)
   Genes: Flavobacterium_frigidarium_S25_bc21__testmultiplegenomes.RAST.CDS.3120 and Flavobacterium_frigidarium_S25_bc21__testmultiplegenomes.RAST.CDS.3120

12. 2 methylpropanoyl CoA enzyme N6 dihydrolipoyllysine S 2 methylpropanoyltransferase (R_rxn01925), EC 2.3.1.168
   Dihydrolipoamide + Isobutyryl-CoA <=> CoA + S-(2-Methylpropanoyl)-dihydrolipoamide  (cytosol)
   Genes: Flavobacterium_frigidarium_S25_bc21__testmultiplegenomes.RAST.CDS.2598

13. R07603 (R_rxn07434), EC 1.2.4.4
   H+ + Thiamine diphosphate + (S)-3-Methyl-2-oxopentanoate => CO2 + 2m1hbtpp  (cytosol)
   Genes: Flavobacterium_frigidarium_S25_bc21__testmultiplegenomes.RAST.CDS.3120 and Flavobacterium_frigidarium_S25_bc21__testmultiplegenomes.RAST.CDS.3120

14. L Isoleucine 2 oxoglutarate aminotransferase (R_rxn01575), EC 2.6.1.42
   2-Oxoglutarate + L-Isoleucine <=> L-Glutamate + (S)-3-Methyl-2-oxopentanoate  (cytosol)
   Genes: Flavobacterium_frigidarium_S25_bc21__testmultiplegenomes.RAST.CDS.707

15. Propanoyl CoA carbon dioxide ligase ADP forming (R_rxn01355), EC 6.4.1.3
   ATP + Bicarbonate + Propanoyl-CoA => H+ + ADP + Phosphate + mmcoa_S  (cytosol)
   Genes: Flavobacterium_frigidarium_S25_bc21__testmultiplegenomes.RAST.CDS.760

16. S 3 Hydroxy 3 methylglutaryl CoA hydro lyase trans 3 methylglutaconyl CoA forming (R_rxn01504), EC 4.2.1.18
   Hydroxymethylglutaryl CoA <=> H2O + 3-Methylglutaconyl-CoA  (cytosol)
   Genes: Flavobacterium_frigidarium_S25_bc21__testmultiplegenomes.RAST.CDS.1963

17. 3 Methylcrotonoyl CoA carbon dioxide ligase ADP forming (R_rxn02889), EC 6.4.1.4
   ATP + Bicarbonate + 3-Methylbut-2-enoyl-CoA => H+ + ADP + Phosphate + 3-Methylglutaconyl-CoA  (cytosol)
   Genes: Flavobacterium_frigidarium_S25_bc21__testmultiplegenomes.RAST.CDS.2799

18. 2S 3S 3 Hydroxy 2 methylbutanoyl CoA hydro liase (R_rxn02934), EC 4.2.1.17
   (S)-3-Hydroxy-2-methylbutyryl-CoA <=> H2O + Trans-2-Methylbut-2-enoyl-CoA  (cytosol)
   Genes: Flavobacterium_frigidarium_S25_bc21__testmultiplegenomes.RAST.CDS.1627

19. S 3 Hydroxyisobutyryl CoA hydro lyase (R_rxn02949), EC 4.2.1.17
   H2O + 2-Methylprop-2-enoyl-CoA <=> (S)-3-Hydroxyisobutyryl-CoA  (cytosol)
   Genes: Flavobacterium_frigidarium_S25_bc21__testmultiplegenomes.RAST.CDS.1627

Genes: Flavobacterium_frigidarium_S25_bc21__testmultiplegenomes.RAST.CDS.2431, Flavobacterium_frigidarium_S25_bc21__testmultiplegenomes.RAST.CDS.808, Flavobacterium_frigidarium_S25_bc21__testmultiplegenomes.RAST.CDS.2430, Flavobacterium_frigidarium_S25_bc21__testmultiplegenomes.RAST.CDS.692, Flavobacterium_frigidarium_S25_bc21__testmultiplegenomes.RAST.CDS.2552, Flavobacterium_frigidarium_S25_bc21__testmultiplegenomes.RAST.CDS.707, Flavobacterium_frigidarium_S25_bc21__testmultiplegenomes.RAST.CDS.760, Flavobacterium_frigidarium_S25_bc21__testmultiplegenomes.RAST.CDS.1963, Flavobacterium_frigidarium_S25_bc21__testmultiplegenomes.RAST.CDS.2598, Flavobacterium_frigidarium_S25_bc21__testmultiplegenomes.RAST.CDS.1910, Flavobacterium_frigidarium_S25_bc21__testmultiplegenomes.RAST.CDS.2799, Flavobacterium_frigidarium_S25_bc21__testmultiplegenomes.RAST.CDS.2951, Flavobacterium_frigidarium_S25_bc21__testmultiplegenomes.RAST.CDS.1627, Flavobacterium_frigidarium_S25_bc21__testmultiplegenomes.RAST.CDS.3120